DTTP biosynthesis in Alkalihalophilus marmarensis DSM 21297

Class: Pyrimidine metabolism. Proteins placed by automatic annotation (unreviewed entries).

Member: thymidylate synthase (EC 2.1.1.45). Genes: thyA (A33I_17220, U6SMK0)
  dUMP + (6R)-5,10-methylene-5,6,7,8-tetrahydrofolate = 7,8-dihydrofolate + dTMP [RHEA:12104]
